UNC5A
Organism: Macaca mulatta

Receptors in cell-cell communication lists:
FLRT1: listed by ConnectomeDB2025; inferred from the human pair; PMID 26633812
FLRT2: listed by ConnectomeDB2025; inferred from the human pair; PMID 26633812
FLRT3: listed by ConnectomeDB2025; inferred from the human pair; PMID 26633812